Pyrroloquinoline quinone biosynthesis in Ktedonosporobacter rubrisoli

Class: Cofactor biosynthesis. Proteins placed by automatic annotation (unreviewed entries).

Member: pyrroloquinoline-quinone synthase (EC 1.3.3.11). Genes: pqqC (EPA93_15955, A0A4P6JQ79), pqqC (EPA93_43915, A0A4P6K3L1)
  6-(2-amino-2-carboxyethyl)-7,8-dioxo-1,2,3,4,7,8-hexahydroquinoline-2,4-dicarboxylate + 3 O2 = pyrroloquinoline quinone + 2 H2O2 + 2 H2O + H(+) [RHEA:10692]
Member: PqqA peptide cyclase (EC 1.21.98.4). Genes: pqqE (EPA93_15945, A0A4P6JQI3)
  [PQQ precursor protein] + S-adenosyl-L-methionine = E-Y cross-linked-[PQQ precursor protein] + 5'-deoxyadenosine + L-methionine + H(+) [RHEA:56836]
Other members. Genes: pqqB (EPA93_15960, A0A4P6JQ53), pqqD (EPA93_15950, A0A4P6K554)
